# External stimuli response > temperature > sensing and signalling > thermomorphogenesis regulation > MAP4K-type protein kinase (TOT3)

Organism: Solanum lycopersicum
Source: MapMan bin assignment (MapMan store resource 539)

Genes assigned to this bin (1):
- Solyc02g086790

Identifier: 26.4.1.4.1
Parent bin: External stimuli response > temperature > sensing and signalling > thermomorphogenesis regulation
